Cell wall organisation > cutin and suberin > cuticular lipid formation > monoacylglyceryl ester monomer biosynthesis > suberin sn-glycerol-3-phosphate acyltransferase
Brassica oleracea, MapMan bin assignment (PLAZA 5.0)

Identifier: 21.9.1.5.2
Parent bin: Cell wall organisation > cutin and suberin > cuticular lipid formation > monoacylglyceryl ester monomer biosynthesis

Genes assigned to this bin (2):
- BolC1t05315H
- BolC5t34336H
